Organism: Demequina lutea. Proteins placed by automatic annotation (unreviewed entries).

Sub-pathway: D-fructose 6-phosphate from N-acetylneuraminate
Step 3 of 5: N-acylglucosamine-6-phosphate 2-epimerase (EC 5.1.3.9). Genes: BKA03_003045 (A0A7Z0CIR2)
  an N-acyl-D-glucosamine 6-phosphate = an N-acyl-D-mannosamine 6-phosphate [RHEA:23932]

Pathway: N-acetylneuraminate degradation (amino-sugar metabolism) in Demequina lutea.
